Organism: Burkholderia mayonis. Proteins placed by automatic annotation (unreviewed entries).

Sub-pathway: protein N(6)-(lipoyl)lysine from octanoyl-[acyl-carrier-protein]
Step 1 of 2: lipoyl(octanoyl) transferase (EC 2.3.1.181). Genes: lipB (WS70_15365, A0A1B4FH62)
  octanoyl-[ACP] + L-lysyl-[protein] = N(6)-octanoyl-L-lysyl-[protein] + holo-[ACP] + H(+) [RHEA:17665]
Step 2 of 2: lipoyl synthase (EC 2.8.1.8). Genes: lipA (WS70_15360, A0A1B4FHC1)
  [[Fe-S] cluster scaffold protein carrying a second [4Fe-4S](2+) cluster] + N(6)-octanoyl-L-lysyl-[protein] + 2 oxidized [2Fe-2S]-[ferredoxin] + 2 S-adenosyl-L-methionine + 4 H(+) = [[Fe-S] cluster scaffold protein] + N(6)-[(R)-dihydrolipoyl]-L-lysyl-[protein] + 4 Fe(3+) + 2 hydrogen sulfide + 2 5'-deoxyadenosine + 2 L-methionine + 2 reduced [2Fe-2S]-[ferredoxin] [RHEA:16585]

Pathway: protein lipoylation via endogenous pathway (protein modification) in Burkholderia mayonis.
